1,4-dihydroxy-2-naphthoate biosynthesis in Hymenobacter perfusus

Class: Quinol/quinone metabolism. Proteins placed by automatic annotation (unreviewed entries).

Sub-pathway: 1,4-dihydroxy-2-naphthoate from chorismate
Step 2 of 7: 2-succinyl-5-enolpyruvyl-6-hydroxy-3-cyclohexene-1-carboxylic-acid synthase (EC 2.2.1.9). Genes: menD (EI293_06620, A0A3R9MK46)
  isochorismate + 2-oxoglutarate + H(+) = 5-enolpyruvoyl-6-hydroxy-2-succinyl-cyclohex-3-ene-1-carboxylate + CO2 [RHEA:25593]
Step 6 of 7: 1,4-dihydroxy-2-naphthoyl-CoA synthase (EC 4.1.3.36). Genes: menB (EI293_06615, A0A428KCQ7)
  2-succinylbenzoyl-CoA + H(+) = 1,4-dihydroxy-2-naphthoyl-CoA + H2O [RHEA:26562]
